Gluconeogenesis in Allochromatium palmeri

Class: Carbohydrate biosynthesis. Proteins placed by automatic annotation (unreviewed entries).

Member: pyruvate, water dikinase (EC 2.7.9.2). Genes: ppsA (GJ668_10945, A0A6N8EBJ7)
  pyruvate + ATP + H2O = phosphoenolpyruvate + AMP + phosphate + 2 H(+) [RHEA:11364]
Member: glucose-6-phosphate isomerase (EC 5.3.1.9). Genes: pgi (GJ668_00340, A0A6N8EAF2)
  alpha-D-glucose 6-phosphate = beta-D-fructose 6-phosphate [RHEA:11816]
Member: triose-phosphate isomerase (EC 5.3.1.1). Genes: tpiA (GJ668_16830, A0A6N8EGN2)
  D-glyceraldehyde 3-phosphate = dihydroxyacetone phosphate [RHEA:18585]
Member: phosphoenolpyruvate carboxykinase (ATP) (EC 4.1.1.49). Genes: pckA (GJ668_05620, A0A6N8EE06)
  oxaloacetate + ATP = phosphoenolpyruvate + ADP + CO2 [RHEA:18617]
